Organism: Rattus norvegicus (translated from human by orthology)

Regulation collected from pathway and interaction resources:
A6JCR6 inhibits [this gene product] [SPIKE; PMID 17201186]
Kdr acts on [this gene product] [HPRD, PhosphoPoint; PMID 12652295]
Signalling regulators without a cited paper, each activates [this gene product]: Elf3, Sp1, Tgfb1 [Wang]
Signalling regulators without a cited paper, each inhibits [this gene product]: Tp53 [Wang]
Jun (Transcription factor Jun) induces transcription of [this gene product] [ExTRI, NTNU.Curated; PMID 18289921, 23078099, 9182717]
Sp1 (Transcription factor Sp1) induces transcription of [this gene product] [ExTRI, TRRUST, DoRothEA confidence D; PMID 15468069, 17376651, 20056610]
A0A0G2JSI8 regulates transcription of [this gene product] [HTRIdb; PMID 20610535]
A6JNM5 represses transcription of [this gene product] [IntAct, TRRUST, DoRothEA confidence A; PMID 22982189]
Egr1 induces transcription of [this gene product] [GEREDB, PAZAR, RegNetwork, TRED, DoRothEA confidence A; PMID 12571843]
Elf3 (ETS-related transcription factor Elf-3) induces transcription of [this gene product] [ExTRI, TRRUST, DoRothEA confidence D; PMID 12407165]
Foxo1 (Forkhead box protein O1) activates (majority of sources) or inhibits [this gene product] [ARACNe-GTEx, ExTRI, GEREDB, NTNU.Curated, TFactS, DoRothEA confidence A; PMID 16690806]
Smad2 (SMAD family member 2) induces transcription of [this gene product] [GEREDB, TFactS; PMID 18471442]
Binding partners, no direction known: Mmp3 [HINT, HPRD; PMID 11827795, 19643179]

Target: Timp3
Identifier: F7FFD0